Pimeloyl-CoA biosynthesis in Niallia endozanthoxylica

Class: Metabolic intermediate metabolism. Proteins placed by automatic annotation (unreviewed entries).

Sub-pathway: pimeloyl-CoA from pimelate
Step 1 of 1: 6-carboxyhexanoate--CoA ligase (EC 6.2.1.14). Genes: bioW (F4V44_07120, A0A5J5HYN7)
  heptanedioate + ATP + CoA = 6-carboxyhexanoyl-CoA + AMP + diphosphate [RHEA:14781]
